Fatty acid reduction for biolumincescence in Cellulosilyticum lentocellum DSM 5427

Class: Lipid metabolism. Proteins placed by automatic annotation (unreviewed entries).

Member: long-chain-fatty-acyl-CoA reductase (EC 1.2.1.50). Genes: Clole_4025 (F2JL58)
  a long-chain fatty aldehyde + NADP(+) + CoA = a long-chain fatty acyl-CoA + NADPH + H(+) [RHEA:15437]
